Pathway: RNA degradation - Mesomycoplasma conjunctivae
KEGG pathway mco03018
Organism: Mesomycoplasma conjunctivae (Prokaryotes > Bacteria > Mycoplasmatota > Mesomycoplasma)
Derived from the reference map by orthology, which does not show that the pathway is active here.
Only part of this genome's gene assignments is listed here.
Class: Genetic Information Processing > Folding, sorting and degradation

Genes
* pfkA (MCJ_005670): 6-phosphofructokinase 1 [K00850; EC 2.7.1.11]
* eno (MCJ_003930): enolase 1/2/3 [K01689; EC 4.2.1.11]
* dnaK (MCJ_006260): molecular chaperone DnaK [K04043]
* vacB (MCJ_006630): ribonuclease R [K12573; EC 3.1.13.1]
